Glycogen biosynthesis in Azohydromonas caseinilytica

Class: Glycan biosynthesis. Proteins placed by automatic annotation (unreviewed entries).

Member: glucose-1-phosphate adenylyltransferase (EC 2.7.7.27). Genes: glgC (HHL10_13665, A0A848FCK2), glgC (HHL10_25840, A0A848FGX4)
  alpha-D-glucose 1-phosphate + ATP + H(+) = ADP-alpha-D-glucose + diphosphate [RHEA:12120]
Member: starch synthase (EC 2.4.1.21). Genes: glgA (HHL10_13670, A0A848F8Z4)
  [(1->4)-alpha-D-glucosyl](n) + ADP-alpha-D-glucose = [(1->4)-alpha-D-glucosyl](n+1) + ADP + H(+) [RHEA:18189]
Other members. Genes: glgB (HHL10_13885, A0A848F7J0), glgB (HHL10_13655, A0A848FDM9)
